Pentose phosphate pathway in Pseudonocardia asaccharolytica DSM 44247 = NBRC 16224

Class: Carbohydrate degradation. Proteins placed by automatic annotation (unreviewed entries).

Sub-pathway: D-glyceraldehyde 3-phosphate and beta-D-fructose 6-phosphate from D-ribose 5-phosphate and D-xylulose 5-phosphate (non-oxidative stage)
Step 2 of 3: transaldolase (EC 2.2.1.2). Genes: talA (PA7_04840, A0A511CW05)
  D-sedoheptulose 7-phosphate + D-glyceraldehyde 3-phosphate = D-erythrose 4-phosphate + beta-D-fructose 6-phosphate [RHEA:17053]

Sub-pathway: D-ribulose 5-phosphate from D-glucose 6-phosphate (oxidative stage)
Step 1 of 3: glucose-6-phosphate dehydrogenase (NADP(+)) (EC 1.1.1.49); glucose-6-phosphate dehydrogenase [NAD(P)(+)] (EC 1.1.1.363). Genes: zwf (PA7_04830, A0A511CVP0), zwf (PA7_36270, A0A511D4S3)
  D-glucose 6-phosphate + NADP(+) = 6-phospho-D-glucono-1,5-lactone + NADPH + H(+) [RHEA:15841]
Step 2 of 3: 6-phosphogluconolactonase (EC 3.1.1.31). Genes: pgl (PA7_04810, A0A511CZD8)
  6-phospho-D-glucono-1,5-lactone + H2O = 6-phospho-D-gluconate + H(+) [RHEA:12556]
Step 3 of 3: phosphogluconate dehydrogenase (NADP(+)-dependent, decarboxylating) (EC 1.1.1.44). Genes: PA7_21770 (A0A511D0L8)
  6-phospho-D-gluconate + NADP(+) = D-ribulose 5-phosphate + CO2 + NADPH [RHEA:10116]
